hydroxylated mugineic acid phytosiderophore biosynthesis

Organism: Triticum urartu
Source: WheataCyc enzyme list, placed on PMN pathways by enzyme name (computationally predicted pathway/genome database)

Identifier: PWY-5925
Synonyms: MA biosynthesis
Pathway class: Siderophore and Metallophore Biosynthesis
Linked pathways: 2'-deoxymugineate -> 2'-deoxymugineic acid phytosiderophore biosynthesis
Expected taxonomic range: Poales
Expected taxonomic range: Poales
References: PMID 11117263, 8061321, 11346963, 9952442

Summary (from the reference record of this pathway):
Graminaceous plants use the chelating method for iron absorption also referred to as Fe(III)-phytosiderophore transport or strategy II Fe-uptake. Fe-chelating compounds are secreted into the rhizopshere, these compounds have six coordination sites (3 -COOH, 2 -NH and 1 -OH) that bind to Fe. These compounds are called mugineate family siderophores and seven compounds have been identified. Extensive biochemical and physiological studies have resulted in the entire pathway being worked out along with the corresponding genes being cloned [PMID 8061321]. Variations in the amounts of phytosiderophore secreted leading to increased tolerance in some species allows the possibility of engineering the critical enzymes into non-resistant species[PMID 11346963]. Hordeum vulgare secretes very high amounts of mugineate's including the hydroxylated ones 3-epihydroxy-2'-deoxymugineate and 3-epihydroxymugineate and is also the most resistant to Fe-deficieny [PMID 9952442].

Reaction steps:
1. 2'-deoxymugineate + 2-oxoglutarate + dioxygen => H+ + mugineate + succinate + CO2 (EC 1.14.11.24; 1.14.11.24-RXN)
   enzyme: mugineic acid synthase, encoded by TuG1812G0600000313.01, TuG1812G0600000320.01, TuG1812G0600000532.01, TuG1812S0000900200.01, TuG1812S0001103000.01, TuG1812G0300004501.01, TuG1812S0002227600.01, TuG1812G0600003255.01, TuG1812G0100000138.01, TuG1812G0700000408.01, TuG1812G0300004445.01, TuG1812G0700001654.01
2. mugineate + 2-oxoglutarate + dioxygen => 3-epihydroxymugineate + succinate + CO2 (EC 1.14.11.25; RXN-7982)
   enzyme: mugineic acid,2-oxoglutarate:oxygen oxidoreductase (3-hydroxylating), encoded by TuG1812G0600000305.01
3. 2'-deoxymugineate + 2-oxoglutarate + dioxygen => 3-epihydroxy-2'-deoxymugineate + succinate + CO2 + H+ (EC 1.14.11.25; RXN-7983)
   enzyme: 2'-deoxymugineic acid,2-oxoglutarate:oxygen oxidoreductase (3-hydroxylating), encoded by TuG1812G0600000305.01

Genes (13): TuG1812G0600000313.01, TuG1812G0600000320.01, TuG1812G0600000532.01, TuG1812S0000900200.01, TuG1812S0001103000.01, TuG1812G0300004501.01, TuG1812S0002227600.01, TuG1812G0600003255.01, TuG1812G0100000138.01, TuG1812G0700000408.01, TuG1812G0300004445.01, TuG1812G0700001654.01, TuG1812G0600000305.01
